UMP biosynthesis via salvage pathway in Peribacillus cavernae

Class: Pyrimidine metabolism. Proteins placed by automatic annotation (unreviewed entries).

Sub-pathway: UMP from uracil
Step 1 of 1: uracil phosphoribosyltransferase (EC 2.4.2.9). Genes: upp (ELQ35_03935, A0A3S0VS01)
  UMP + diphosphate = 5-phospho-alpha-D-ribose 1-diphosphate + uracil [RHEA:13017]
